purine nucleobases degradation I (anaerobic) in Chlorella ohadii
Subsystem of Chlorella Ohadii GEM (fayazsoleymani/c_ohadii_GEM), a genome-scale metabolic model of Chlorella ohadii. It holds 3 reactions and 2 genes.
The model file names no subsystems; reactions are grouped by the subsystem or pathway that their identifiers have in BiGG, VMH, KEGG or MetaCyc, so a group may be only a fragment of its pathway.

- Hex-2-enoyl-ACPs + H+ + NADH → NAD+ + Hexanoyl-ACPs in the chloroplast. hexanoyl-[acp] reductase;hexanoyl-[acyl-carrier-protein] reductase (EC 1.3.1.9), encoded by KAI7843055.1.
- L-histidine [mitochondrion] → L-histidine [cytoplasm]. tRXN_HIS_mi_cy, no gene assigned.
- L-alanine + hydroxypyruvate → L-serine + pyruvate in the cytoplasm. serine--pyruvate aminotransferase;serine-pyruvate aminotransferase (EC 2.6.1.51), encoded by KAI7845829.1.

Genes: KAI7843055.1, KAI7845829.1